A KEGG organism pathway
Organism: Trachypithecus francoisi (Francois's langur) (Eukaryotes > Animals > Mammals > Primates)
Derived from the reference map by orthology, which does not show that the pathway is active here.

Reaction sequence 1:
Step 1: Lactosylceramide => GM3. CMP-N-acetylneuraminate + Lactosylceramide <=> CMP + GM3 (R05937, EC 2.4.3.9). Catalysed by lactosylceramide alpha-2,3-sialyltransferase (sialyltransferase 9): ST3GAL5 (117062146).
Step 2: GM3 => GD3. CMP-N-acetylneuraminate + GM3 <=> CMP + GD3 (R05940, EC 2.4.3.8). Catalysed by alpha-N-acetylneuraminate alpha-2,8-sialyltransferase (sialyltransferase 8A): ST8SIA1 (117090396).
Step 3: GD3 => GT3. CMP-N-acetylneuraminate + GD3 <=> CMP + GT3 (R05947, EC 2.4.3.8). Catalysed by alpha-N-acetyl-neuraminate alpha-2,8-sialyltransferase (sialyltransferase 8E): ST8SIA5 (117063937); alpha-N-acetylneuraminate alpha-2,8-sialyltransferase (sialyltransferase 8A): ST8SIA1.

Further reactions:
Lactosylceramide => GA2. UDP-N-acetyl-D-galactosamine + Lactosylceramide <=> UDP + GA2 (R05938, EC 2.4.1.92). Catalysed by (N-Acetylneuraminyl)-galactosylglucosylceramide N-acetylgalactosaminyltransferase: B4GALNT1 (117089870).
GA2 => Asialo-GM1. UDP-D-galactose + GA2 <=> UDP + Asialo-GM1 (R05956, EC 2.4.1.62). Catalysed by ganglioside galactosyltransferase: B3GALT4 (117087042).
Asialo-GM1 => GM1b. CMP-N-acetylneuraminate + Asialo-GM1 <=> CMP + GM1b (R05957, EC 2.4.3.2). Catalysed by beta-galactoside alpha-2,3-sialyltransferase (sialyltransferase 4A): ST3GAL1 (117079253); beta-galactoside alpha-2,3-sialyltransferase (sialyltransferase 4B): ST3GAL2 (117088034).
GM1b => GD1c. CMP-N-acetylneuraminate + GM1b <=> CMP + GD1c (R05958). Catalysed by alpha-N-acetyl-neuraminate alpha-2,8-sialyltransferase (sialyltransferase 8E): ST8SIA5.
GM1b => GD1a. CMP-N-acetylneuraminate + GM1b <=> CMP + GD1a (R05959, EC 2.4.3.7). Catalysed by N-acetylgalactosaminide alpha-2,6-sialyltransferase (sialyltransferase 7C): ST6GALNAC3 (117092117); N-acetylgalactosaminide alpha-2,6-sialyltransferase (sialyltransferase 7D): ST6GALNAC4 (117072089); N-acetylgalactosaminide alpha-2,6-sialyltransferase (sialyltransferase 7E): ST6GALNAC5 (117092119); N-acetylgalactosaminide alpha-2,6-sialyltransferase (sialyltransferase 7F): ST6GALNAC6 (117072029).
GM3 => GM2. UDP-N-acetyl-D-galactosamine + GM3 <=> UDP + GM2 (R05939, EC 2.4.1.92). Catalysed by (N-Acetylneuraminyl)-galactosylglucosylceramide N-acetylgalactosaminyltransferase: B4GALNT1.
GM2 => GM1. UDP-D-galactose + GM2 <=> UDP + GM1 (R05941, EC 2.4.1.62). Catalysed by ganglioside galactosyltransferase: B3GALT4.
GM1 => GD1a. CMP-N-acetylneuraminate + GM1 <=> CMP + GD1a (R05942, EC 2.4.3.2). Catalysed by beta-galactoside alpha-2,3-sialyltransferase (sialyltransferase 4A): ST3GAL1; beta-galactoside alpha-2,3-sialyltransferase (sialyltransferase 4B): ST3GAL2.
GD1a => GT1a. CMP-N-acetylneuraminate + GD1a <=> CMP + GT1a (R05943, EC 2.4.3.-). Catalysed by alpha-N-acetyl-neuraminate alpha-2,8-sialyltransferase (sialyltransferase 8E): ST8SIA5.
GD1a => GT1aalpha. CMP-N-acetylneuraminate + GD1a <=> CMP + GT1aalpha (R05945). Catalysed by N-acetylgalactosaminide alpha-2,6-sialyltransferase (sialyltransferase 7F): ST6GALNAC6.
GM1 => GM2. GM1 + H2O <=> GM2 + D-Galactose (R06010, EC 3.2.1.23). Catalysed by beta-galactosidase: GLB1 (117084314).
GM2 => GM3. GM2 + H2O <=> GM3 + N-Acetyl-D-galactosamine (R06004, EC 3.2.1.52). Catalysed by hexosaminidase: HEXB (117065263), HEXA (117070403).
GD3 => GD2. UDP-N-acetyl-D-galactosamine + GD3 <=> UDP + GD2 (R05946, EC 2.4.1.92). Catalysed by (N-Acetylneuraminyl)-galactosylglucosylceramide N-acetylgalactosaminyltransferase: B4GALNT1.
GD2 => GD1b. UDP-D-galactose + GD2 <=> UDP + GD1b (R05948, EC 2.4.1.62). Catalysed by ganglioside galactosyltransferase: B3GALT4.
GD1b => GT1b. CMP-N-acetylneuraminate + GD1b <=> CMP + GT1b (R05949, EC 2.4.3.2). Catalysed by beta-galactoside alpha-2,3-sialyltransferase (sialyltransferase 4A): ST3GAL1; beta-galactoside alpha-2,3-sialyltransferase (sialyltransferase 4B): ST3GAL2.
GT1b => GQ1b. CMP-N-acetylneuraminate + GT1b <=> CMP + GQ1b (R05950, EC 2.4.99.-). Catalysed by alpha-N-acetyl-neuraminate alpha-2,8-sialyltransferase (sialyltransferase 8E): ST8SIA5.
GT1b => GQ1balpha. CMP-N-acetylneuraminate + GT1b <=> CMP + GQ1balpha (R05951). Catalysed by N-acetylgalactosaminide alpha-2,6-sialyltransferase (sialyltransferase 7F): ST6GALNAC6.
GT3 => GT2. UDP-N-acetyl-D-galactosamine + GT3 <=> UDP + GT2 (R05952, EC 2.4.1.92). Catalysed by (N-Acetylneuraminyl)-galactosylglucosylceramide N-acetylgalactosaminyltransferase: B4GALNT1.
GT2 => GT1c. UDP-D-galactose + GT2 <=> UDP + GT1c (R05953, EC 2.4.1.62). Catalysed by ganglioside galactosyltransferase: B3GALT4.

Other genes on the map:
SLC33A1 (117079514): acetyl-coenzyme A transporter 1 isoform X1 [K03372; EC 2.3.1.-]

This pathway is Glycosphingolipid biosynthesis - ganglio series - Trachypithecus francoisi (Francois's langur).
KEGG pathway tfn00604
Class: Metabolism > Glycan biosynthesis and metabolism

Modules complete in this genome:
Glycosphingolipid biosynthesis, ganglio series, LacCer => GT3 (M00069)
